# Biosynthesis of various plant secondary metabolites - Thermomonas sp. HDW16
KEGG pathway theh00999
Organism: Thermomonas sp. HDW16 (Prokaryotes > Bacteria > other Gammaproteobacteria > Thermomonas)
Derived from the reference map by orthology, which does not show that the pathway is active here.
Class: Metabolism > Biosynthesis of other secondary metabolites

[Reactions]
  L-Methionine => S-Adenosyl-L-methionine. Orthophosphate + Diphosphate + S-Adenosyl-L-methionine <=> ATP + L-Methionine + H2O (R00177, EC 2.5.1.6). Catalysed by S-adenosylmethionine synthetase: G7079_03955.
  3-Dehydroshikimate => 3,5-Dehydroshikimate. 3-Dehydroshikimate + NADP+ <=> 3,5-Dehydroshikimate + NADPH + H+ (R12885, EC 1.1.1.25). Catalysed by shikimate dehydrogenase: aroE (G7079_01735).
